A KEGG organism pathway
Organism: Mycobacterium liflandii (Prokaryotes > Bacteria > Actinomycetota > Mycobacterium)
Projected from a reference pathway through KEGG orthologs, so not all of it need apply to this organism.

Reaction sequence 1:
Step 1: D-Glucose 1-phosphate => dTDP-glucose. dTTP + D-Glucose 1-phosphate <=> Diphosphate + dTDP-glucose (R02328, EC 2.7.7.24). Catalysed by glucose-1-phosphate thymidylyltransferase: rmlA (MULP_00599).
Step 2: dTDP-glucose => dTDP-4-oxo-6-deoxy-D-glucose. dTDP-glucose <=> dTDP-4-oxo-6-deoxy-D-glucose + H2O (R06513, EC 4.2.1.46). Catalysed by dTDP-glucose 4,6-dehydratase: rmlB (MULP_01214).
Step 3: dTDP-4-oxo-6-deoxy-D-glucose <=> dTDP-4-dehydro-beta-L-rhamnose (R06514, EC 5.1.3.13). Catalysed by dTDP-4-dehydrorhamnose 3,5-epimerase: rmlC (MULP_01213).
Step 4: dTDP-4-dehydro-beta-L-rhamnose => dTDP-L-rhamnose. dTDP-L-rhamnose + NADP+ <=> dTDP-4-dehydro-beta-L-rhamnose + NADPH + H+ (R02777, EC 1.1.1.133). Catalysed by dTDP-4-dehydrorhamnose reductase: rmlD (MULP_01436).

Further reactions:
* D-Glucose 1-phosphate <=> D-Glucose 6-phosphate (R08639, EC 5.4.2.2). Catalysed by phosphoglucomutase: pgmA (MULP_01726).
* D-Glucose 6-phosphate <=> 1D-myo-Inositol 3-phosphate (R07324, EC 5.5.1.4). Catalysed by myo-inositol-1-phosphate synthase: ino1 (MULP_00060), MULP_03105.
* 1D-myo-Inositol 3-phosphate => myo-Inositol. 1D-myo-Inositol 3-phosphate + H2O <=> myo-Inositol + Orthophosphate (R01187, EC 3.1.3.25). Catalysed by myo-inositol-1(or 4)-monophosphatase: suhB (MULP_02184), impA (MULP_03221).
* D-Glucose => D-Glucose 6-phosphate. ATP + D-Glucose <=> ADP + D-Glucose 6-phosphate (R00299, EC 2.7.1.2). Catalysed by glucokinase: MULP_01106.

Name of this pathway: Streptomycin biosynthesis - Mycobacterium liflandii
KEGG pathway mli00521
Class: Metabolism > Biosynthesis of other secondary metabolites

Modules complete in this genome:
* dTDP-L-Rha biosynthesis, Glc-1P => dTDP-L-Rha (M00793)
